L-valine biosynthesis in Nocardia flavorosea

Class: Amino-acid biosynthesis. Proteins placed by automatic annotation (unreviewed entries).

Sub-pathway: L-valine from pyruvate
Step 1 of 4: acetolactate synthase (EC 2.2.1.6). Genes: HGA15_14370 (A0A846YEN0), HGA15_15385 (A0A846YK40), HGA15_31645 (A0A846YPB2), HGA15_28205 (A0A846YQV7), ilvN (HGA15_28200, A0A846YSK6)
  2 pyruvate + H(+) = (2S)-2-acetolactate + CO2 [RHEA:25249]
Step 2 of 4: ketol-acid reductoisomerase (NADP(+)) (EC 1.1.1.86); ketol-acid reductoisomerase [NAD(P)(+)] (EC 1.1.1.383). Genes: ilvC (HGA15_28195, A0A846YRC6)
  (2R)-2,3-dihydroxy-3-methylbutanoate + NADP(+) = (2S)-2-acetolactate + NADPH + H(+) [RHEA:22068]
  (2R,3R)-2,3-dihydroxy-3-methylpentanoate + NADP(+) = (S)-2-ethyl-2-hydroxy-3-oxobutanoate + NADPH + H(+) [RHEA:13493]
Step 3 of 4: dihydroxy-acid dehydratase (EC 4.2.1.9). Genes: ilvD (HGA15_01575, A0A846YCF8), ilvD (HGA15_28215, A0A846YRJ3)
  (2R)-2,3-dihydroxy-3-methylbutanoate = 3-methyl-2-oxobutanoate + H2O [RHEA:24809]
  (2R,3R)-2,3-dihydroxy-3-methylpentanoate = (S)-3-methyl-2-oxopentanoate + H2O [RHEA:27694]
Step 4 of 4: branched-chain-amino-acid transaminase (EC 2.6.1.42). Genes: HGA15_22105 (A0A846YMV5)
  L-isoleucine + 2-oxoglutarate = (S)-3-methyl-2-oxopentanoate + L-glutamate [RHEA:24801]
  L-valine + 2-oxoglutarate = 3-methyl-2-oxobutanoate + L-glutamate [RHEA:24813]
  L-leucine + 2-oxoglutarate = 4-methyl-2-oxopentanoate + L-glutamate [RHEA:18321]
